L-valine biosynthesis in Pseudomyxococcus hansupus

Class: Amino-acid biosynthesis. Proteins placed by automatic annotation (unreviewed entries).

Sub-pathway: L-valine from pyruvate
Step 4 of 4: branched-chain-amino-acid transaminase (EC 2.6.1.42). Genes: ilvE (A176_004023, A0A0H4WUI8)
  L-valine + 2-oxoglutarate = 3-methyl-2-oxobutanoate + L-glutamate [RHEA:24813]
  L-leucine + 2-oxoglutarate = 4-methyl-2-oxopentanoate + L-glutamate [RHEA:18321]
  L-isoleucine + 2-oxoglutarate = (S)-3-methyl-2-oxopentanoate + L-glutamate [RHEA:24801]
